Organism: Shimia haliotis. Proteins placed by automatic annotation (unreviewed entries).

Sub-pathway: IMP from hypoxanthine
Step 1 of 1: hypoxanthine phosphoribosyltransferase (EC 2.4.2.8). Genes: SAMN04488036_101824 (A0A1I4B543)
  IMP + diphosphate = hypoxanthine + 5-phospho-alpha-D-ribose 1-diphosphate [RHEA:17973]
  GMP + diphosphate = guanine + 5-phospho-alpha-D-ribose 1-diphosphate [RHEA:25424]

Pathway: IMP biosynthesis via salvage pathway (purine metabolism) in Shimia haliotis.
